Organism: Pseudazoarcus pumilus. Proteins placed by automatic annotation (unreviewed entries).

Sub-pathway: acetyl-CoA from acetate
Step 1 of 2: acetate kinase (EC 2.7.2.1). Genes: ackA (C0099_01215, A0A2I6S335)
  acetate + ATP = acetyl phosphate + ADP [RHEA:11352]

Pathway: acetyl-CoA biosynthesis (metabolic intermediate biosynthesis) in Pseudazoarcus pumilus.
